Organism: Daphnia galeata. Proteins placed by automatic annotation (unreviewed entries).

Other members. Genes: DGAL_LOCUS13944 (A0A8J2WP11)

Pathway: phosphatidylinositol signaling pathway (signal transduction) in Daphnia galeata.
